# Polyketide sugar unit biosynthesis - Salinibacter ruber DSM 13855
KEGG pathway sru00523
Organism: Salinibacter ruber DSM 13855 (Prokaryotes > Bacteria > Rhodothermota > Salinibacter)
Derived from the reference map by orthology, which does not show that the pathway is active here.
Class: Metabolism > Metabolism of terpenoids and polyketides

dTDP-L-Rha biosynthesis, Glc-1P => dTDP-L-Rha (module M00793, complete in this genome):
(1) D-Glucose 1-phosphate => dTDP-glucose. dTTP + D-Glucose 1-phosphate <=> Diphosphate + dTDP-glucose (R02328, EC 2.7.7.24). Catalysed by glucose-1-phosphate thymidylyltransferase: rfbA (SRU_0589).
(2) dTDP-glucose => dTDP-4-oxo-6-deoxy-D-glucose. dTDP-glucose <=> dTDP-4-oxo-6-deoxy-D-glucose + H2O (R06513, EC 4.2.1.46). Catalysed by dTDP-glucose 4,6-dehydratase: rfbB (SRU_0588), SRU_0597, SRU_2708.
(3) dTDP-4-oxo-6-deoxy-D-glucose <=> dTDP-4-dehydro-beta-L-rhamnose (R06514, EC 5.1.3.13). Catalysed by dTDP-4-dehydrorhamnose 3,5-epimerase: rfbC (SRU_0590).
(4) dTDP-4-dehydro-beta-L-rhamnose => dTDP-L-rhamnose. dTDP-L-rhamnose + NADP+ <=> dTDP-4-dehydro-beta-L-rhamnose + NADPH + H+ (R02777, EC 1.1.1.133). Catalysed by dTDP-4-dehydrorhamnose reductase: rfbD (SRU_0591), SRU_1854.

Modules complete in this genome:
dTDP-L-Rha biosynthesis, Glc-1P => dTDP-L-Rha (M00793)
